Tetrahydrofolate interconversion in Pontibacterium sinense

Class: One-carbon metabolism. Proteins placed by automatic annotation (unreviewed entries).

Member: glycine hydroxymethyltransferase (EC 2.1.2.1). Genes: glyA (IOQ59_13930, A0A8J7FCA8), glyA (IOQ59_13285, A0A8J7FEL5), glyA (IOQ59_11905, A0A8J7FPL6), glyA (IOQ59_01205, A0A8J7K4Q3)
  (6R)-5,10-methylene-5,6,7,8-tetrahydrofolate + glycine + H2O = (6S)-5,6,7,8-tetrahydrofolate + L-serine [RHEA:15481]
Member: methylenetetrahydrofolate dehydrogenase (NADP(+)) (EC 1.5.1.5); methenyltetrahydrofolate cyclohydrolase (EC 3.5.4.9). Genes: folD (IOQ59_13405, A0A8J7JZ25), folD (IOQ59_10685, A0A8J7JZH1)
  (6R)-5,10-methylene-5,6,7,8-tetrahydrofolate + NADP(+) = (6R)-5,10-methenyltetrahydrofolate + NADPH [RHEA:22812]
  (6R)-5,10-methenyltetrahydrofolate + H2O = (6R)-10-formyltetrahydrofolate + H(+) [RHEA:23700]
